Regulon: MDP0000277643 targets
Species: Malus domestica
Database: PlantRegMap
Method: promoter scan with the factor's binding motif, no further support

Genes with the motif in their promoter (461):
MDP0000229015 MDP0000408970 MDP0000133742 MDP0000190181 MDP0000245109 MDP0000435315 MDP0000083035 MDP0000214313 MDP0000932091 MDP0000431203 MDP0000440307 MDP0000279127 MDP0000333093 MDP0000244084 MDP0000834828 MDP0000582245 MDP0000128153 MDP0000270177 MDP0000178214 MDP0000387137 MDP0000303782 MDP0000237398 MDP0000755351 MDP0000170858 MDP0000815889
MDP0000711891 MDP0000247997 MDP0000126283 MDP0000176554 MDP0000321985 MDP0000155049 MDP0000186550 MDP0000635661 MDP0000158907 MDP0000307739 MDP0000897366 MDP0000738990 MDP0000834653 MDP0000269941 MDP0000653346 MDP0000428601 MDP0000942136 MDP0000683043 MDP0000743350 MDP0000263992 MDP0000332194 MDP0000228579 MDP0000158090 MDP0000252663 MDP0000122981
MDP0000237378 MDP0000254490 MDP0000147312 MDP0000249114 MDP0000157236 MDP0000246508 MDP0000205433 MDP0000470357 MDP0000150465 MDP0000295439 MDP0000888053 MDP0000186207 MDP0000345956 MDP0000653472 MDP0000347167 MDP0000297450 MDP0000374934 MDP0000255743 MDP0000275383 MDP0000238580 MDP0000298598 MDP0000155713 MDP0000286949 MDP0000348491 MDP0000266354
MDP0000333208 MDP0000143860 MDP0000167808 MDP0000244087 MDP0000155389 MDP0000320802 MDP0000202555 MDP0000256090 MDP0000809027 MDP0000198090 MDP0000146242 MDP0000169820 MDP0000306144 MDP0000436696 MDP0000315270 MDP0000690490 MDP0000691148 MDP0000209396 MDP0000240076 MDP0000122012 MDP0000256567 MDP0000652797 MDP0000193377 MDP0000844952 MDP0000313042
MDP0000309944 MDP0000533075 MDP0000945007 MDP0000224847 MDP0000147787 MDP0000210422 MDP0000611785 MDP0000766001 MDP0000149211 MDP0000295518 MDP0000298325 MDP0000241761 MDP0000216450 MDP0000836370 MDP0000204641 MDP0000313704 MDP0000205026 MDP0000228858 MDP0000902329 MDP0000804970 MDP0000310510 MDP0000177217 MDP0000323342 MDP0000445374 MDP0000309976
MDP0000354224 MDP0000301612 MDP0000401219 MDP0000555585 MDP0000176049 MDP0000275507 MDP0000258088 MDP0000282880 MDP0000822540 MDP0000154049 MDP0000152033 MDP0000212091 MDP0000634668 MDP0000301576 MDP0000124233 MDP0000322620 MDP0000255857 MDP0000249049 MDP0000296411 MDP0000171684 MDP0000413447 MDP0000207668 MDP0000181870 MDP0000552175 MDP0000311760
MDP0000299027 MDP0000187268 MDP0000502378 MDP0000255682 MDP0000131947 MDP0000127501 MDP0000206348 MDP0000714548 MDP0000140568 MDP0000232535 MDP0000283158 MDP0000738631 MDP0000774994 MDP0000708034 MDP0000385305 MDP0000205474 MDP0000221444 MDP0000182957 MDP0000300496 MDP0000180825 MDP0000392708 MDP0000538596 MDP0000151939 MDP0000251363 MDP0000342757
MDP0000729750 MDP0000601939 MDP0000282600 MDP0000251811 MDP0000313820 MDP0000518032 MDP0000267621 MDP0000234561 MDP0000571356 MDP0000875729 MDP0000615842 MDP0000187837 MDP0000247199 MDP0000748324 MDP0000233946 MDP0000134087 MDP0000607144 MDP0000234123 MDP0000204508 MDP0000221589 MDP0000162582 MDP0000278324 MDP0000274977 MDP0000135494 MDP0000586314
MDP0000246197 MDP0000709727 MDP0000313506 MDP0000084203 MDP0000206373 MDP0000714458 MDP0000193651 MDP0000942678 MDP0000138356 MDP0000258318 MDP0000162816 MDP0000158959 MDP0000199273 MDP0000258530 MDP0000940110 MDP0000128382 MDP0000933477 MDP0000269288 MDP0000371809 MDP0000210155 MDP0000321192 MDP0000740656 MDP0000271180 MDP0000928225 MDP0000129422
MDP0000389630 MDP0000249258 MDP0000127515 MDP0000342950 MDP0000239572 MDP0000564469 MDP0000562189 MDP0000745312 MDP0000125731 MDP0000121614 MDP0000404660 MDP0000138400 MDP0000241266 MDP0000728989 MDP0000214574 MDP0000267409 MDP0000121385 MDP0000255401 MDP0000136076 MDP0000699574 MDP0000238548 MDP0000237588 MDP0000682182 MDP0000134505 MDP0000578891
MDP0000255715 MDP0000128950 MDP0000201174 MDP0000552174 MDP0000685776 MDP0000492839 MDP0000170857 MDP0000149241 MDP0000209219 MDP0000266782 MDP0000125687 MDP0000163052 MDP0000189998 MDP0000352814 MDP0000199896 MDP0000617629 MDP0000375587 MDP0000423544 MDP0000427722 MDP0000175431 MDP0000216558 MDP0000547181 MDP0000235584 MDP0000155074 MDP0000230641
MDP0000283614 MDP0000143472 MDP0000537488 MDP0000603684 MDP0000659655 MDP0000119956 MDP0000227338 MDP0000737672 MDP0000181567 MDP0000354462 MDP0000213521 MDP0000304723 MDP0000631393 MDP0000134166 MDP0000865703 MDP0000759646 MDP0000830882 MDP0000299134 MDP0000346037 MDP0000120204 MDP0000134730 MDP0000148828 MDP0000911336 MDP0000210110 MDP0000641646
MDP0000141543 MDP0000225255 MDP0000802715 MDP0000693473 MDP0000246448 MDP0000142348 MDP0000280440 MDP0000352395 MDP0000387627 MDP0000214281 MDP0000193927 MDP0000498419 MDP0000557790 MDP0000213066 MDP0000301372 MDP0000120117 MDP0000415023 MDP0000241838 MDP0000834237 MDP0000285038 MDP0000614064 MDP0000462139 MDP0000064350 MDP0000349868 MDP0000126194
MDP0000895626 MDP0000296077 MDP0000123083 MDP0000140468 MDP0000284331 MDP0000174136 MDP0000588246 MDP0000179854 MDP0000195579 MDP0000091544 MDP0000565693 MDP0000907482 MDP0000352807 MDP0000285237 MDP0000321902 MDP0000592847 MDP0000160026 MDP0000321461 MDP0000281346 MDP0000201326 MDP0000915307 MDP0000290118 MDP0000130023 MDP0000577019 MDP0000301999
MDP0000280938 MDP0000283613 MDP0000318219 MDP0000368167 MDP0000274272 MDP0000184746 MDP0000363804 MDP0000196876 MDP0000020317 MDP0000358416 MDP0000175703 MDP0000877171 MDP0000334004 MDP0000223622 MDP0000945091 MDP0000562306 MDP0000309673 MDP0000146689 MDP0000905253 MDP0000611440 MDP0000447975 MDP0000185643 MDP0000184219 MDP0000276085 MDP0000185525
MDP0000289473 MDP0000365875 MDP0000228799 MDP0000940837 MDP0000319816 MDP0000015854 MDP0000279713 MDP0000235326 MDP0000164504 MDP0000434383 MDP0000340502 MDP0000321249 MDP0000276235 MDP0000423597 MDP0000772731 MDP0000492906 MDP0000178499 MDP0000199630 MDP0000718544 MDP0000236298 MDP0000225168 MDP0000125171 MDP0000021376 MDP0000613486 MDP0000120650
MDP0000291992 MDP0000652004 MDP0000218938 MDP0000385459 MDP0000425502 MDP0000234427 MDP0000207526 MDP0000211241 MDP0000629486 MDP0000518801 MDP0000889163 MDP0000259219 MDP0000254055 MDP0000315130 MDP0000121524 MDP0000131012 MDP0000241162 MDP0000318031 MDP0000129630 MDP0000218545 MDP0000570037 MDP0000198740 MDP0000710761 MDP0000312143 MDP0000170551
MDP0000876872 MDP0000239069 MDP0000317225 MDP0000207714 MDP0000380601 MDP0000836043 MDP0000240766 MDP0000206705 MDP0000220873 MDP0000266525 MDP0000542055 MDP0000890140 MDP0000163105 MDP0000689317 MDP0000653246 MDP0000222355 MDP0000161881 MDP0000165998 MDP0000245412 MDP0000125975 MDP0000529847 MDP0000584292 MDP0000756505 MDP0000282889 MDP0000820534
MDP0000483776 MDP0000270938 MDP0000240458 MDP0000556407 MDP0000146069 MDP0000297805 MDP0000156350 MDP0000219568 MDP0000318292 MDP0000372314 MDP0000353065
